RNA processing > pre-mRNA splicing > U2-type-intron-specific major spliceosome > U4/U6 U5 small nuclear ribonucleoprotein particle (snRNP) > protein factor (PRPF3)
Actinidia chinensis, MapMan bin assignment (PLAZA 5.0)

Identifier: 16.2.1.5.3
Parent bin: RNA processing > pre-mRNA splicing > U2-type-intron-specific major spliceosome > U4/U6 U5 small nuclear ribonucleoprotein particle (snRNP)

Genes assigned to this bin (2):
- Actinidia02998
- Actinidia38222
